Pathway: D-Amino acid metabolism - Tauraco erythrolophus (red-crested turaco)
KEGG pathway teo00470
Organism: Tauraco erythrolophus (red-crested turaco) (Eukaryotes > Animals > Birds > other Neoaves)
Derived from the reference map by orthology, which does not show that the pathway is active here.
Only part of this genome's gene assignments is listed here.
Class: Metabolism > Metabolism of other amino acids

Reactions
  cis-4-Hydroxy-D-proline => 1-Pyrroline-4-hydroxy-2-carboxylate. cis-4-Hydroxy-D-proline + Oxygen <=> 1-Pyrroline-4-hydroxy-2-carboxylate + Hydrogen peroxide (R04221, EC 1.4.3.3). Catalysed by D-amino-acid oxidase: DAO (104378658).
  D-Ornithine => 5-Amino-2-oxopentanoic acid. D-Ornithine + H2O + Oxygen <=> 5-Amino-2-oxopentanoic acid + Ammonia + Hydrogen peroxide (R02457, EC 1.4.3.3). Catalysed by D-amino-acid oxidase: DAO.
  D-Arginine => 5-Guanidino-2-oxopentanoate. D-Arginine + H2O + Oxygen <=> 5-Guanidino-2-oxopentanoate + Ammonia + Hydrogen peroxide (R02923, EC 1.4.3.3). Catalysed by D-amino-acid oxidase: DAO.
  D-Aspartate => Oxaloacetate. D-Aspartate + H2O + Oxygen <=> Oxaloacetate + Ammonia + Hydrogen peroxide (R00359, EC 1.4.3.1). Catalysed by D-aspartate oxidase: DDO (104381800).
  D-Glutamine => D-Glutamate. D-Glutamine + H2O <=> D-Glutamate + Ammonia (R01579, EC 3.5.1.2). Catalysed by glutaminase: GLS (104381034).
  D-Glutamate => 5-Oxo-D-proline. D-Glutamate <=> 5-Oxo-D-proline + H2O (R01583, EC 4.2.1.48). Catalysed by D-glutamate cyclase: DGLUCY (104372077).
  L-Serine <=> D-Serine (R00589, EC 5.1.1.18). Catalysed by serine racemase: SRR (104375029).
  D-Proline => 1-Pyrroline-2-carboxylate. D-Proline + Oxygen <=> 1-Pyrroline-2-carboxylate + Hydrogen peroxide (R02894, EC 1.4.3.3). Catalysed by D-amino-acid oxidase: DAO.
